Chorismate biosynthesis in Pseudoalteromonas piratica

Class: Metabolic intermediate biosynthesis. Proteins placed by automatic annotation (unreviewed entries).

Sub-pathway: chorismate from D-erythrose 4-phosphate and phosphoenolpyruvate
Step 2 of 7: 3-dehydroquinate synthase (EC 4.2.3.4). Genes: aroB (OM33_01425, A0A0A7ED01)
  7-phospho-2-dehydro-3-deoxy-D-arabino-heptonate = 3-dehydroquinate + phosphate [RHEA:21968]
Step 3 of 7: 3-dehydroquinate dehydratase (EC 4.2.1.10). Genes: aroQ (OM33_01210, A0A0A7EBP8)
  3-dehydroquinate = 3-dehydroshikimate + H2O [RHEA:21096]
Step 4 of 7: shikimate dehydrogenase (NADP(+)) (EC 1.1.1.25). Genes: aroE (OM33_03370, A0A0A7ECR2)
  shikimate + NADP(+) = 3-dehydroshikimate + NADPH + H(+) [RHEA:17737]
Step 5 of 7: shikimate kinase (EC 2.7.1.71). Genes: aroK (OM33_01430, A0A0A7ED51)
  shikimate + ATP = 3-phosphoshikimate + ADP + H(+) [RHEA:13121]
Step 6 of 7: 3-phosphoshikimate 1-carboxyvinyltransferase (EC 2.5.1.19). Genes: aroA (OM33_10625, A0A0A7EG75)
  3-phosphoshikimate + phosphoenolpyruvate = 5-O-(1-carboxyvinyl)-3-phosphoshikimate + phosphate [RHEA:21256]
Step 7 of 7: chorismate synthase (EC 4.2.3.5). Genes: aroC (OM33_07350, A0A0A7EEL4)
  5-O-(1-carboxyvinyl)-3-phosphoshikimate = chorismate + phosphate [RHEA:21020]
